Organism: Ureibacillus yapensis. Proteins placed by automatic annotation (unreviewed entries).

Sub-pathway: L-serine from 3-phospho-D-glycerate
Step 1 of 3: phosphoglycerate dehydrogenase (EC 1.1.1.95); 2-oxoglutarate reductase (EC 1.1.1.399). Genes: D1B33_09365 (A0A396SDF4)
  (2R)-3-phosphoglycerate + NAD(+) = 3-phosphooxypyruvate + NADH + H(+) [RHEA:12641]
  (R)-2-hydroxyglutarate + NAD(+) = 2-oxoglutarate + NADH + H(+) [RHEA:49612]
Step 2 of 3: phosphoserine transaminase (EC 2.6.1.52). Genes: serC (D1B33_05160, A0A396SAC4)
  O-phospho-L-serine + 2-oxoglutarate = 3-phosphooxypyruvate + L-glutamate [RHEA:14329]
  4-(phosphooxy)-L-threonine + 2-oxoglutarate = (R)-3-hydroxy-2-oxo-4-phosphooxybutanoate + L-glutamate [RHEA:16573]

Pathway: L-serine biosynthesis (amino-acid biosynthesis) in Ureibacillus yapensis.
